Menaquinone biosynthesis in Meiothermus luteus

Class: Quinol/quinone metabolism. Proteins placed by automatic annotation (unreviewed entries).

Sub-pathway: menaquinol from 1,4-dihydroxy-2-naphthoate
Step 2 of 2: demethylmenaquinone methyltransferase (EC 2.1.1.163). Genes: ubiE (Mlute_01601, A0A399EN96)
  a 2-demethylmenaquinol + S-adenosyl-L-methionine = a menaquinol + S-adenosyl-L-homocysteine + H(+) [RHEA:42640]

Not placed at a step:
Member: futalosine hydrolase (EC 3.2.2.26). Genes: mqnB (Mlute_01218, A0A399ERQ7)
  futalosine + H2O = dehypoxanthine futalosine + hypoxanthine [RHEA:25904]
Member: aminodeoxyfutalosine synthase (EC 2.5.1.120). Genes: mqnE (Mlute_02416, A0A399EFD4)
  3-[(1-carboxyvinyl)-oxy]benzoate + S-adenosyl-L-methionine + H2O = 6-amino-6-deoxyfutalosine + hydrogencarbonate + L-methionine + H(+) [RHEA:33075]
Member: cyclic dehypoxanthinyl futalosine synthase (EC 1.21.98.1). Genes: mqnC (Mlute_01769, A0A399EQN7)
  dehypoxanthine futalosine + S-adenosyl-L-methionine = cyclic dehypoxanthinylfutalosinate + 5'-deoxyadenosine + L-methionine + H(+) [RHEA:33083]
Member: 5,8-dihydroxy-2-naphthoate synthase (EC 4.1.99.29). Genes: mqnD (Mlute_02661, A0A399EB37)
  cyclic dehypoxanthinylfutalosinate = 1,4-dihydroxy-6-naphthoate + dihydroxyacetone [RHEA:33087]
Member: chorismate dehydratase (EC 4.2.1.151). Genes: mqnA (Mlute_02415, A0A399EDF3)
  chorismate = 3-[(1-carboxyvinyl)-oxy]benzoate + H2O [RHEA:40051]
Other members. Genes: menC (Mlute_00350, A0A399F0M4)
